Organism: Hordeum vulgare
Source: MapMan bin assignment (PLAZA 5.0)

Genes assigned to this bin (1):
- Horvu_MOREX_2H01G633400

MapMan bin: Photosynthesis > photorespiration > glycine decarboxylase complex > aminomethyltransferase component T-protein
Identifier: 1.3.4.2
Parent bin: Photosynthesis > photorespiration > glycine decarboxylase complex
